Organism: Capsella rubella
Source: PlantRegMap
Method: promoter motif matches that lie in conserved elements or pass the FunTFBS conservation filter

Targets with a functional binding site (FunTFBS) (296):
Carubv10015112m.g, Carubv10027071m.g, Carubv10000688m.g, Carubv10000191m.g, Carubv10007214m.g, Carubv10002520m.g, Carubv10022001m.g, Carubv10003549m.g, Carubv10014387m.g, Carubv10028359m.g, Carubv10028382m.g, Carubv10020443m.g, Carubv10014706m.g, Carubv10014892m.g, Carubv10012909m.g, Carubv10026592m.g, Carubv10016780m.g, Carubv10013999m.g, Carubv10014618m.g, Carubv10012273m.g, Carubv10010692m.g, Carubv10026268m.g, Carubv10000812m.g, Carubv10015639m.g, Carubv10011100m.g,
Carubv10003047m.g, Carubv10013961m.g, Carubv10026861m.g, Carubv10024378m.g, Carubv10024450m.g, Carubv10010546m.g, Carubv10021322m.g, Carubv10008086m.g, Carubv10014957m.g, Carubv10026230m.g, Carubv10027284m.g, Carubv10009639m.g, Carubv10014881m.g, Carubv10024861m.g, Carubv10027679m.g, Carubv10013311m.g, Carubv10000862m.g, Carubv10005210m.g, Carubv10023551m.g, Carubv10001313m.g, Carubv10026601m.g, Carubv10016068m.g, Carubv10025406m.g, Carubv10006139m.g, Carubv10019578m.g,
Carubv10024405m.g, Carubv10010997m.g, Carubv10014464m.g, Carubv10016270m.g, Carubv10013497m.g, Carubv10009714m.g, Carubv10010421m.g, Carubv10011082m.g, Carubv10017487m.g, Carubv10020985m.g, Carubv10004470m.g, Carubv10015531m.g, Carubv10026942m.g, Carubv10010976m.g, Carubv10002505m.g, Carubv10014258m.g, Carubv10028017m.g, Carubv10020534m.g, Carubv10021601m.g, Carubv10022294m.g, Carubv10026505m.g, Carubv10026717m.g, Carubv10026939m.g, Carubv10010415m.g, Carubv10008619m.g,
Carubv10001370m.g, Carubv10002225m.g, Carubv10016843m.g, Carubv10027285m.g, Carubv10004911m.g, Carubv10025691m.g, Carubv10010302m.g, Carubv10018166m.g, Carubv10020656m.g, Carubv10028477m.g, Carubv10003973m.g, Carubv10011766m.g, Carubv10011879m.g, Carubv10026567m.g, Carubv10021611m.g, Carubv10019399m.g, Carubv10023594m.g, Carubv10005165m.g, Carubv10027020m.g, Carubv10006932m.g, Carubv10016395m.g, Carubv10012679m.g, Carubv10005140m.g, Carubv10022321m.g, Carubv10020821m.g,
Carubv10026884m.g, Carubv10001956m.g, Carubv10017590m.g, Carubv10011013m.g, Carubv10014251m.g, Carubv10019783m.g, Carubv10028252m.g, Carubv10017440m.g, Carubv10003540m.g, Carubv10026658m.g, Carubv10015973m.g, Carubv10011549m.g, Carubv10010167m.g, Carubv10010043m.g, Carubv10026201m.g, Carubv10011923m.g, Carubv10023599m.g, Carubv10026588m.g, Carubv10027866m.g, Carubv10017258m.g, Carubv10025824m.g, Carubv10002072m.g, Carubv10021539m.g, Carubv10017598m.g, Carubv10002519m.g,
Carubv10017304m.g, Carubv10028481m.g, Carubv10013350m.g, Carubv10026860m.g, Carubv10007713m.g, Carubv10015535m.g, Carubv10018034m.g, Carubv10011791m.g, Carubv10018713m.g, Carubv10022636m.g, Carubv10013856m.g, Carubv10028435m.g, Carubv10012558m.g, Carubv10018343m.g, Carubv10022828m.g, Carubv10018299m.g, Carubv10000951m.g, Carubv10012421m.g, Carubv10019794m.g, Carubv10017036m.g, Carubv10016394m.g, Carubv10025754m.g, Carubv10010331m.g, Carubv10027952m.g, Carubv10011161m.g,
Carubv10028596m.g, Carubv10024818m.g, Carubv10023254m.g, Carubv10014265m.g, Carubv10018947m.g, Carubv10024678m.g, Carubv10005022m.g, Carubv10028071m.g, Carubv10001647m.g, Carubv10018978m.g, Carubv10004663m.g, Carubv10020526m.g, Carubv10004605m.g, Carubv10013081m.g, Carubv10010941m.g, Carubv10021509m.g, Carubv10016818m.g, Carubv10019664m.g, Carubv10016284m.g, Carubv10006078m.g, Carubv10003331m.g, Carubv10021312m.g, Carubv10017692m.g, Carubv10022805m.g, Carubv10009750m.g,
Carubv10014510m.g, Carubv10004013m.g, Carubv10016956m.g, Carubv10014380m.g, Carubv10027577m.g, Carubv10017169m.g, Carubv10010481m.g, Carubv10028370m.g, Carubv10027572m.g, Carubv10014249m.g, Carubv10012827m.g, Carubv10000151m.g, Carubv10003401m.g, Carubv10005176m.g, Carubv10008437m.g, Carubv10009415m.g, Carubv10003882m.g, Carubv10000733m.g, Carubv10007663m.g, Carubv10017841m.g, Carubv10005889m.g, Carubv10002894m.g, Carubv10001090m.g, Carubv10003369m.g, Carubv10002414m.g,
Carubv10028566m.g, Carubv10001221m.g, Carubv10011652m.g, Carubv10018624m.g, Carubv10017613m.g, Carubv10006302m.g, Carubv10000947m.g, Carubv10006289m.g, Carubv10007141m.g, Carubv10027250m.g, Carubv10005475m.g, Carubv10007080m.g, Carubv10013434m.g, Carubv10009207m.g, Carubv10020278m.g, Carubv10021686m.g, Carubv10023124m.g, Carubv10003297m.g, Carubv10026099m.g, Carubv10020913m.g, Carubv10000612m.g, Carubv10009902m.g, Carubv10001716m.g, Carubv10005560m.g, Carubv10015321m.g,
Carubv10023901m.g, Carubv10010305m.g, Carubv10006197m.g, Carubv10002752m.g, Carubv10022422m.g, Carubv10027135m.g, Carubv10001238m.g, Carubv10025411m.g, Carubv10010358m.g, Carubv10019382m.g, Carubv10019936m.g, Carubv10028089m.g, Carubv10026200m.g, Carubv10010974m.g, Carubv10020830m.g, Carubv10008376m.g, Carubv10025800m.g, Carubv10021873m.g, Carubv10016232m.g, Carubv10014434m.g, Carubv10025815m.g, Carubv10010212m.g, Carubv10026262m.g, Carubv10017990m.g, Carubv10022249m.g,
Carubv10014649m.g, Carubv10023726m.g, Carubv10023554m.g, Carubv10004970m.g, Carubv10010879m.g, Carubv10016456m.g, Carubv10005947m.g, Carubv10005556m.g, Carubv10012517m.g, Carubv10026285m.g, Carubv10012900m.g, Carubv10003768m.g, Carubv10003326m.g, Carubv10017003m.g, Carubv10001163m.g, Carubv10026962m.g, Carubv10028475m.g, Carubv10013404m.g, Carubv10020121m.g, Carubv10027609m.g, Carubv10003964m.g, Carubv10024264m.g, Carubv10018295m.g, Carubv10023780m.g, Carubv10008023m.g,
Carubv10027469m.g, Carubv10016935m.g, Carubv10003556m.g, Carubv10021871m.g, Carubv10016877m.g, Carubv10018526m.g, Carubv10000639m.g, Carubv10024267m.g, Carubv10026422m.g, Carubv10010894m.g, Carubv10004808m.g, Carubv10001475m.g, Carubv10027798m.g, Carubv10016791m.g, Carubv10010973m.g, Carubv10020222m.g, Carubv10027116m.g, Carubv10021476m.g, Carubv10016854m.g, Carubv10020170m.g, Carubv10004196m.g

Targets with a motif in a conserved element (893):
Carubv10000024m.g, Carubv10000057m.g, Carubv10000088m.g, Carubv10000096m.g, Carubv10000165m.g, Carubv10000170m.g, Carubv10000173m.g, Carubv10000206m.g, Carubv10000209m.g, Carubv10000234m.g, Carubv10000242m.g, Carubv10000249m.g, Carubv10000294m.g, Carubv10000310m.g, Carubv10000381m.g, Carubv10000393m.g, Carubv10000399m.g, Carubv10000465m.g, Carubv10000468m.g, Carubv10000486m.g, Carubv10000636m.g, Carubv10000649m.g, Carubv10000653m.g, Carubv10000659m.g, Carubv10000727m.g,
Carubv10000730m.g, Carubv10000739m.g, Carubv10000772m.g, Carubv10000787m.g, Carubv10000802m.g, Carubv10000811m.g, Carubv10000826m.g, Carubv10000854m.g, Carubv10000860m.g, Carubv10000876m.g, Carubv10000904m.g, Carubv10000905m.g, Carubv10000930m.g, Carubv10000940m.g, Carubv10000968m.g, Carubv10000997m.g, Carubv10001024m.g, Carubv10001116m.g, Carubv10001127m.g, Carubv10001131m.g, Carubv10001149m.g, Carubv10001164m.g, Carubv10001172m.g, Carubv10001205m.g, Carubv10001209m.g,
Carubv10001214m.g, Carubv10001244m.g, Carubv10001256m.g, Carubv10001292m.g, Carubv10001479m.g, Carubv10001484m.g, Carubv10001510m.g, Carubv10001515m.g, Carubv10001555m.g, Carubv10001657m.g, Carubv10001666m.g, Carubv10001670m.g, Carubv10001747m.g, Carubv10001771m.g, Carubv10001794m.g, Carubv10001819m.g, Carubv10001888m.g, Carubv10001931m.g, Carubv10001967m.g, Carubv10002006m.g, Carubv10002049m.g, Carubv10002089m.g, Carubv10002096m.g, Carubv10002142m.g, Carubv10002162m.g,
Carubv10002197m.g, Carubv10002207m.g, Carubv10002282m.g, Carubv10002401m.g, Carubv10002425m.g, Carubv10002426m.g, Carubv10002440m.g, Carubv10002465m.g, Carubv10002488m.g, Carubv10002621m.g, Carubv10002671m.g, Carubv10002684m.g, Carubv10002693m.g, Carubv10002751m.g, Carubv10002763m.g, Carubv10002775m.g, Carubv10002848m.g, Carubv10002865m.g, Carubv10002878m.g, Carubv10002913m.g, Carubv10003079m.g, Carubv10003081m.g, Carubv10003108m.g, Carubv10003126m.g, Carubv10003155m.g,
Carubv10003169m.g, Carubv10003177m.g, Carubv10003230m.g, Carubv10003245m.g, Carubv10003267m.g, Carubv10003404m.g, Carubv10003429m.g, Carubv10003474m.g, Carubv10003495m.g, Carubv10003498m.g, Carubv10003524m.g, Carubv10003542m.g, Carubv10003638m.g, Carubv10003653m.g, Carubv10003660m.g, Carubv10003670m.g, Carubv10003683m.g, Carubv10003766m.g, Carubv10003786m.g, Carubv10003789m.g, Carubv10003798m.g, Carubv10003810m.g, Carubv10003819m.g, Carubv10003835m.g, Carubv10003866m.g,
Carubv10003879m.g, Carubv10003979m.g, Carubv10004006m.g, Carubv10004016m.g, Carubv10004057m.g, Carubv10004079m.g, Carubv10004111m.g, Carubv10004154m.g, Carubv10004175m.g, Carubv10004198m.g, Carubv10004236m.g, Carubv10004263m.g, Carubv10004266m.g, Carubv10004311m.g, Carubv10004368m.g, Carubv10004481m.g, Carubv10004565m.g, Carubv10004567m.g, Carubv10004666m.g, Carubv10004675m.g, Carubv10004691m.g, Carubv10004840m.g, Carubv10004876m.g, Carubv10004885m.g, Carubv10004980m.g,
Carubv10005032m.g, Carubv10005060m.g, Carubv10005097m.g, Carubv10005153m.g, Carubv10005180m.g, Carubv10005181m.g, Carubv10005289m.g, Carubv10005360m.g, Carubv10005386m.g, Carubv10005395m.g, Carubv10005469m.g, Carubv10005474m.g, Carubv10005538m.g, Carubv10005552m.g, Carubv10005591m.g, Carubv10005668m.g, Carubv10005672m.g, Carubv10005688m.g, Carubv10005725m.g, Carubv10005737m.g, Carubv10005841m.g, Carubv10005862m.g, Carubv10005875m.g, Carubv10005894m.g, Carubv10005920m.g,
Carubv10005956m.g, Carubv10005960m.g, Carubv10005989m.g, Carubv10006012m.g, Carubv10006053m.g, Carubv10006191m.g, Carubv10006203m.g, Carubv10006205m.g, Carubv10006213m.g, Carubv10006267m.g, Carubv10006339m.g, Carubv10006348m.g, Carubv10006353m.g, Carubv10006378m.g, Carubv10006400m.g, Carubv10006420m.g, Carubv10006529m.g, Carubv10006627m.g, Carubv10006639m.g, Carubv10006648m.g, Carubv10006658m.g, Carubv10006668m.g, Carubv10006686m.g, Carubv10006702m.g, Carubv10006712m.g,
Carubv10006719m.g, Carubv10006788m.g, Carubv10006862m.g, Carubv10006900m.g, Carubv10006910m.g, Carubv10006924m.g, Carubv10006949m.g, Carubv10006960m.g, Carubv10006983m.g, Carubv10006989m.g, Carubv10007041m.g, Carubv10007097m.g, Carubv10007160m.g, Carubv10007187m.g, Carubv10007228m.g, Carubv10007232m.g, Carubv10007274m.g, Carubv10007306m.g, Carubv10007347m.g, Carubv10007403m.g, Carubv10007492m.g, Carubv10007522m.g, Carubv10007548m.g, Carubv10007590m.g, Carubv10007593m.g,
Carubv10007623m.g, Carubv10007637m.g, Carubv10007638m.g, Carubv10007641m.g, Carubv10007702m.g, Carubv10007714m.g, Carubv10007715m.g, Carubv10007728m.g, Carubv10007731m.g, Carubv10007744m.g, Carubv10007779m.g, Carubv10007809m.g, Carubv10007822m.g, Carubv10007833m.g, Carubv10007929m.g, Carubv10007972m.g, Carubv10007975m.g, Carubv10008001m.g, Carubv10008006m.g, Carubv10008021m.g, Carubv10008024m.g, Carubv10008088m.g, Carubv10008201m.g, Carubv10008238m.g, Carubv10008246m.g,
Carubv10008247m.g, Carubv10008251m.g, Carubv10008278m.g, Carubv10008291m.g, Carubv10008317m.g, Carubv10008325m.g, Carubv10008329m.g, Carubv10008357m.g, Carubv10008360m.g, Carubv10008388m.g, Carubv10008456m.g, Carubv10008567m.g, Carubv10008618m.g, Carubv10008677m.g, Carubv10008682m.g, Carubv10008688m.g, Carubv10008736m.g, Carubv10008785m.g, Carubv10008815m.g, Carubv10008861m.g, Carubv10008869m.g, Carubv10008889m.g, Carubv10008913m.g, Carubv10008962m.g, Carubv10009038m.g,
Carubv10009090m.g, Carubv10009092m.g, Carubv10009168m.g, Carubv10009225m.g, Carubv10009247m.g, Carubv10009279m.g, Carubv10009329m.g, Carubv10009379m.g, Carubv10009418m.g, Carubv10009421m.g, Carubv10009472m.g, Carubv10009480m.g, Carubv10009515m.g, Carubv10009552m.g, Carubv10009581m.g, Carubv10009653m.g, Carubv10009699m.g, Carubv10009736m.g, Carubv10009738m.g, Carubv10009742m.g, Carubv10009746m.g, Carubv10009753m.g, Carubv10009770m.g, Carubv10009826m.g, Carubv10009841m.g,
Carubv10009869m.g, Carubv10009878m.g, Carubv10009888m.g, Carubv10009892m.g, Carubv10009925m.g, Carubv10009977m.g, Carubv10009994m.g, Carubv10010006m.g, Carubv10010022m.g, Carubv10010045m.g, Carubv10010081m.g, Carubv10010178m.g, Carubv10010220m.g, Carubv10010389m.g, Carubv10010406m.g, Carubv10010459m.g, Carubv10010486m.g, Carubv10010559m.g, Carubv10010592m.g, Carubv10010612m.g, Carubv10010729m.g, Carubv10010747m.g, Carubv10010789m.g, Carubv10010791m.g, Carubv10010908m.g,
Carubv10010920m.g, Carubv10010928m.g, Carubv10010931m.g, Carubv10010957m.g, Carubv10010994m.g, Carubv10011017m.g, Carubv10011032m.g, Carubv10011061m.g, Carubv10011099m.g, Carubv10011129m.g, Carubv10011139m.g, Carubv10011198m.g, Carubv10011240m.g, Carubv10011246m.g, Carubv10011256m.g, Carubv10011276m.g, Carubv10011343m.g, Carubv10011392m.g, Carubv10011450m.g, Carubv10011482m.g, Carubv10011483m.g, Carubv10011491m.g, Carubv10011507m.g, Carubv10011566m.g, Carubv10011595m.g,
Carubv10011605m.g, Carubv10011629m.g, Carubv10011632m.g, Carubv10011666m.g, Carubv10011771m.g, Carubv10011773m.g, Carubv10011780m.g, Carubv10011802m.g, Carubv10011805m.g, Carubv10011827m.g, Carubv10011837m.g, Carubv10011849m.g, Carubv10011862m.g, Carubv10011870m.g, Carubv10011874m.g, Carubv10011875m.g, Carubv10011901m.g, Carubv10011910m.g, Carubv10011912m.g, Carubv10011915m.g, Carubv10011924m.g, Carubv10011929m.g, Carubv10011936m.g, Carubv10011944m.g, Carubv10011955m.g,
Carubv10011960m.g, Carubv10011975m.g, Carubv10011989m.g, Carubv10011992m.g, Carubv10011993m.g, Carubv10012005m.g, Carubv10012013m.g, Carubv10012015m.g, Carubv10012042m.g, Carubv10012066m.g, Carubv10012174m.g, Carubv10012221m.g, Carubv10012227m.g, Carubv10012232m.g, Carubv10012234m.g, Carubv10012282m.g, Carubv10012311m.g, Carubv10012342m.g, Carubv10012343m.g, Carubv10012349m.g, Carubv10012376m.g, Carubv10012377m.g, Carubv10012387m.g, Carubv10012422m.g, Carubv10012466m.g,
Carubv10012493m.g, Carubv10012563m.g, Carubv10012564m.g, Carubv10012587m.g, Carubv10012605m.g, Carubv10012654m.g, Carubv10012660m.g, Carubv10012675m.g, Carubv10012722m.g, Carubv10012733m.g, Carubv10012757m.g, Carubv10012759m.g, Carubv10012760m.g, Carubv10012761m.g, Carubv10012797m.g, Carubv10012837m.g, Carubv10012846m.g, Carubv10012856m.g, Carubv10012859m.g, Carubv10012865m.g, Carubv10012882m.g, Carubv10012952m.g, Carubv10012977m.g, Carubv10013008m.g, Carubv10013085m.g,
Carubv10013089m.g, Carubv10013113m.g, Carubv10013173m.g, Carubv10013189m.g, Carubv10013190m.g, Carubv10013227m.g, Carubv10013230m.g, Carubv10013231m.g, Carubv10013260m.g, Carubv10013274m.g, Carubv10013370m.g, Carubv10013374m.g, Carubv10013435m.g, Carubv10013451m.g, Carubv10013502m.g, Carubv10013570m.g, Carubv10013603m.g, Carubv10013717m.g, Carubv10013783m.g, Carubv10013801m.g, Carubv10013804m.g, Carubv10013838m.g, Carubv10013846m.g, Carubv10013907m.g, Carubv10013950m.g,
Carubv10013969m.g, Carubv10014025m.g, Carubv10014115m.g, Carubv10014187m.g, Carubv10014208m.g, Carubv10014290m.g, Carubv10014301m.g, Carubv10014332m.g, Carubv10014356m.g, Carubv10014405m.g, Carubv10014418m.g, Carubv10014426m.g, Carubv10014429m.g, Carubv10014458m.g, Carubv10014460m.g, Carubv10014477m.g, Carubv10014499m.g, Carubv10014514m.g, Carubv10014516m.g, Carubv10014555m.g, Carubv10014597m.g, Carubv10014601m.g, Carubv10014628m.g, Carubv10014684m.g, Carubv10014713m.g,
Carubv10014716m.g, Carubv10014727m.g, Carubv10014729m.g, Carubv10014795m.g, Carubv10014888m.g, Carubv10014900m.g, Carubv10014923m.g, Carubv10014951m.g, Carubv10014954m.g, Carubv10014981m.g, Carubv10014987m.g, Carubv10015000m.g, Carubv10015012m.g, Carubv10015033m.g, Carubv10015035m.g, Carubv10015081m.g, Carubv10015088m.g, Carubv10015149m.g, Carubv10015168m.g, Carubv10015212m.g, Carubv10015242m.g, Carubv10015244m.g, Carubv10015288m.g, Carubv10015308m.g, Carubv10015312m.g,
Carubv10015320m.g, Carubv10015331m.g, Carubv10015351m.g, Carubv10015357m.g, Carubv10015369m.g, Carubv10015403m.g, Carubv10015415m.g, Carubv10015417m.g, Carubv10015421m.g, Carubv10015495m.g, Carubv10015507m.g, Carubv10015512m.g, Carubv10015551m.g, Carubv10015576m.g, Carubv10015596m.g, Carubv10015613m.g, Carubv10015741m.g, Carubv10015786m.g, Carubv10015788m.g, Carubv10015846m.g, Carubv10015856m.g, Carubv10015899m.g, Carubv10015901m.g, Carubv10015948m.g, Carubv10015958m.g,
Carubv10015965m.g, Carubv10015968m.g, Carubv10015971m.g, Carubv10016005m.g, Carubv10016039m.g, Carubv10016072m.g, Carubv10016080m.g, Carubv10016094m.g, Carubv10016141m.g, Carubv10016180m.g, Carubv10016225m.g, Carubv10016239m.g, Carubv10016243m.g, Carubv10016251m.g, Carubv10016253m.g, Carubv10016264m.g, Carubv10016269m.g, Carubv10016333m.g, Carubv10016336m.g, Carubv10016444m.g, Carubv10016536m.g, Carubv10016591m.g, Carubv10016632m.g, Carubv10016650m.g, Carubv10016661m.g,
Carubv10016664m.g, Carubv10016682m.g, Carubv10016729m.g, Carubv10016731m.g, Carubv10016753m.g, Carubv10016806m.g, Carubv10016858m.g, Carubv10016926m.g, Carubv10016973m.g, Carubv10017091m.g, Carubv10017122m.g, Carubv10017173m.g, Carubv10017248m.g, Carubv10017270m.g, Carubv10017325m.g, Carubv10017373m.g, Carubv10017374m.g, Carubv10017508m.g, Carubv10017521m.g, Carubv10017557m.g, Carubv10017593m.g, Carubv10017649m.g, Carubv10017659m.g, Carubv10017759m.g, Carubv10017766m.g,
Carubv10017804m.g, Carubv10017823m.g, Carubv10017854m.g, Carubv10017869m.g, Carubv10017907m.g, Carubv10017991m.g, Carubv10018095m.g, Carubv10018118m.g, Carubv10018151m.g, Carubv10018224m.g, Carubv10018227m.g, Carubv10018248m.g, Carubv10018275m.g, Carubv10018349m.g, Carubv10018365m.g, Carubv10018424m.g, Carubv10018432m.g, Carubv10018465m.g, Carubv10018503m.g, Carubv10018544m.g, Carubv10018595m.g, Carubv10018597m.g, Carubv10018630m.g, Carubv10018692m.g, Carubv10018698m.g,
Carubv10018702m.g, Carubv10018709m.g, Carubv10018715m.g, Carubv10018759m.g, Carubv10018763m.g, Carubv10018769m.g, Carubv10018788m.g, Carubv10018795m.g, Carubv10018821m.g, Carubv10018857m.g, Carubv10018887m.g, Carubv10018888m.g, Carubv10018919m.g, Carubv10018958m.g, Carubv10018977m.g, Carubv10018989m.g, Carubv10019117m.g, Carubv10019137m.g, Carubv10019186m.g, Carubv10019265m.g, Carubv10019313m.g, Carubv10019332m.g, Carubv10019364m.g, Carubv10019372m.g, Carubv10019389m.g,
Carubv10019398m.g, Carubv10019400m.g, Carubv10019438m.g, Carubv10019490m.g, Carubv10019513m.g, Carubv10019533m.g, Carubv10019577m.g, Carubv10019647m.g, Carubv10019656m.g, Carubv10019703m.g, Carubv10019712m.g, Carubv10019724m.g, Carubv10019793m.g, Carubv10019795m.g, Carubv10019804m.g, Carubv10019817m.g, Carubv10019820m.g, Carubv10019828m.g, Carubv10019841m.g, Carubv10019935m.g, Carubv10019969m.g, Carubv10020018m.g, Carubv10020022m.g, Carubv10020076m.g, Carubv10020116m.g,
Carubv10020138m.g, Carubv10020160m.g, Carubv10020204m.g, Carubv10020284m.g, Carubv10020402m.g, Carubv10020404m.g, Carubv10020426m.g, Carubv10020430m.g, Carubv10020464m.g, Carubv10020483m.g, Carubv10020556m.g, Carubv10020577m.g, Carubv10020588m.g, Carubv10020623m.g, Carubv10020628m.g, Carubv10020632m.g, Carubv10020634m.g, Carubv10020665m.g, Carubv10020674m.g, Carubv10020679m.g, Carubv10020704m.g, Carubv10020713m.g, Carubv10020754m.g, Carubv10020755m.g, Carubv10020801m.g,
Carubv10020871m.g, Carubv10020891m.g, Carubv10020948m.g, Carubv10020989m.g, Carubv10021031m.g, Carubv10021048m.g, Carubv10021084m.g, Carubv10021099m.g, Carubv10021299m.g, Carubv10021321m.g, Carubv10021388m.g, Carubv10021435m.g, Carubv10021483m.g, Carubv10021506m.g, Carubv10021529m.g, Carubv10021562m.g, Carubv10021625m.g, Carubv10021633m.g, Carubv10021667m.g, Carubv10021727m.g, Carubv10021728m.g, Carubv10021862m.g, Carubv10021904m.g, Carubv10021918m.g, Carubv10021919m.g,
Carubv10021932m.g, Carubv10021966m.g, Carubv10022004m.g, Carubv10022021m.g, Carubv10022110m.g, Carubv10022126m.g, Carubv10022135m.g, Carubv10022158m.g, Carubv10022184m.g, Carubv10022193m.g, Carubv10022229m.g, Carubv10022243m.g, Carubv10022246m.g, Carubv10022247m.g, Carubv10022250m.g, Carubv10022317m.g, Carubv10022320m.g, Carubv10022384m.g, Carubv10022402m.g, Carubv10022408m.g, Carubv10022410m.g, Carubv10022419m.g, Carubv10022505m.g, Carubv10022519m.g, Carubv10022538m.g,
Carubv10022649m.g, Carubv10022652m.g, Carubv10022723m.g, Carubv10022741m.g, Carubv10022834m.g, Carubv10022836m.g, Carubv10023015m.g, Carubv10023042m.g, Carubv10023133m.g, Carubv10023146m.g, Carubv10023238m.g, Carubv10023383m.g, Carubv10023385m.g, Carubv10023391m.g, Carubv10023419m.g, Carubv10023439m.g, Carubv10023480m.g, Carubv10023482m.g, Carubv10023547m.g, Carubv10023560m.g, Carubv10023640m.g, Carubv10023675m.g, Carubv10023710m.g, Carubv10023771m.g, Carubv10023923m.g,
Carubv10023959m.g, Carubv10023978m.g, Carubv10024016m.g, Carubv10024034m.g, Carubv10024041m.g, Carubv10024059m.g, Carubv10024067m.g, Carubv10024103m.g, Carubv10024114m.g, Carubv10024140m.g, Carubv10024151m.g, Carubv10024254m.g, Carubv10024280m.g, Carubv10024325m.g, Carubv10024431m.g, Carubv10024440m.g, Carubv10024503m.g, Carubv10024516m.g, Carubv10024523m.g, Carubv10024529m.g, Carubv10024609m.g, Carubv10024614m.g, Carubv10024628m.g, Carubv10024632m.g, Carubv10024681m.g,
Carubv10024687m.g, Carubv10024723m.g, Carubv10024817m.g, Carubv10024838m.g, Carubv10024844m.g, Carubv10024874m.g, Carubv10024931m.g, Carubv10025034m.g, Carubv10025061m.g, Carubv10025117m.g, Carubv10025148m.g, Carubv10025155m.g, Carubv10025189m.g, Carubv10025220m.g, Carubv10025225m.g, Carubv10025278m.g, Carubv10025289m.g, Carubv10025387m.g, Carubv10025415m.g, Carubv10025423m.g, Carubv10025429m.g, Carubv10025451m.g, Carubv10025478m.g, Carubv10025479m.g, Carubv10025482m.g,
Carubv10025485m.g, Carubv10025489m.g, Carubv10025491m.g, Carubv10025548m.g, Carubv10025623m.g, Carubv10025635m.g, Carubv10025652m.g, Carubv10025738m.g, Carubv10025756m.g, Carubv10025786m.g, Carubv10025810m.g, Carubv10025832m.g, Carubv10025853m.g, Carubv10025865m.g, Carubv10025932m.g, Carubv10025957m.g, Carubv10025972m.g, Carubv10026002m.g, Carubv10026023m.g, Carubv10026041m.g, Carubv10026047m.g, Carubv10026069m.g, Carubv10026118m.g, Carubv10026139m.g, Carubv10026147m.g,
Carubv10026153m.g, Carubv10026168m.g, Carubv10026211m.g, Carubv10026254m.g, Carubv10026297m.g, Carubv10026302m.g, Carubv10026402m.g, Carubv10026410m.g, Carubv10026473m.g, Carubv10026488m.g, Carubv10026496m.g, Carubv10026539m.g, Carubv10026630m.g, Carubv10026670m.g, Carubv10026768m.g, Carubv10026775m.g, Carubv10026798m.g, Carubv10026836m.g, Carubv10026865m.g, Carubv10026896m.g, Carubv10026924m.g, Carubv10026978m.g, Carubv10027079m.g, Carubv10027096m.g, Carubv10027161m.g,
Carubv10027217m.g, Carubv10027239m.g, Carubv10027247m.g, Carubv10027290m.g, Carubv10027326m.g, Carubv10027361m.g, Carubv10027533m.g, Carubv10027570m.g, Carubv10027647m.g, Carubv10027752m.g, Carubv10027813m.g, Carubv10027878m.g, Carubv10027890m.g, Carubv10027893m.g, Carubv10027896m.g, Carubv10027914m.g, Carubv10027919m.g, Carubv10027995m.g, Carubv10028011m.g, Carubv10028029m.g, Carubv10028073m.g, Carubv10028132m.g, Carubv10028153m.g, Carubv10028171m.g, Carubv10028203m.g,
Carubv10028216m.g, Carubv10028219m.g, Carubv10028232m.g, Carubv10028256m.g, Carubv10028275m.g, Carubv10028313m.g, Carubv10028318m.g, Carubv10028321m.g, Carubv10028371m.g, Carubv10028379m.g, Carubv10028392m.g, Carubv10028459m.g, Carubv10028496m.g, Carubv10028527m.g, Carubv10028530m.g, Carubv10028571m.g, Carubv10028663m.g, Carubv10028668m.g

Regulon: Carubv10017646m.g targets
